L-lysine biosynthesis via AAA pathway in Halobellus limi

Class: Amino-acid biosynthesis. Proteins placed by automatic annotation (unreviewed entries).

Sub-pathway: L-lysine from L-alpha-aminoadipate (Thermus route)
Step 2 of 5: [amino-group carrier protein]-L-2-aminoadipate 6-kinase (EC 2.7.2.17); [amino-group carrier protein]-L-glutamate 6-kinase (EC 2.7.2.19). Genes: lysZ (SAMN04488133_1413, A0A1H5WW69)
  [amino-group carrier protein]-C-terminal-N-(1,4-dicarboxybutan-1-yl)-L-glutamine + ATP = [amino-group carrier protein]-C-terminal-N-(1-carboxy-5-phosphooxy-5-oxopentan-1-yl)-L-glutamine + ADP [RHEA:41944]
  [amino-group carrier protein]-C-terminal-gamma-(L-glutamyl)-L-glutamate + ATP = [amino-group carrier protein]-C-terminal-gamma-(5-phospho-L-glutamyl)-L-glutamate + ADP [RHEA:52632]
Step 3 of 5: [amino-group carrier protein]-6-phospho-L-2-aminoadipate reductase (EC 1.2.1.103); [amino-group carrier protein]-5-phospho-L-glutamate reductase (EC 1.2.1.106). Genes: lysY (SAMN04488133_1414, A0A1H5WVS8)
  [amino-group carrier protein]-C-terminal-N-(1-carboxy-5-oxopentan-1-yl)-L-glutamine + phosphate + NADP(+) = [amino-group carrier protein]-C-terminal-N-(1-carboxy-5-phosphooxy-5-oxopentan-1-yl)-L-glutamine + NADPH + H(+) [RHEA:41948]
  [amino-group carrier protein]-C-terminal-gamma-(L-glutamyl-5-semialdehyde)-L-glutamate + phosphate + NADP(+) = [amino-group carrier protein]-C-terminal-gamma-(5-phospho-L-glutamyl)-L-glutamate + NADPH + H(+) [RHEA:52668]
Step 4 of 5: [amino group carrier protein]-gamma-(L-lysyl)-L-glutamate aminotransferase (EC 2.6.1.118); [amino-group carrier protein]-gamma-(L-ornithyl)-L-glutamate aminotransferase (EC 2.6.1.124). Genes: lysJ (SAMN04488133_1412, A0A1H5WX01)
  [amino-group carrier protein]-C-terminal-gamma-(L-lysyl)-L-glutamate + 2-oxoglutarate = [amino-group carrier protein]-C-terminal-N-(1-carboxy-5-oxopentan-1-yl)-L-glutamine + L-glutamate [RHEA:41952]
  [amino-group carrier protein]-C-terminal-gamma-(L-ornithyl)-L-glutamate + 2-oxoglutarate = [amino-group carrier protein]-C-terminal-gamma-(L-glutamyl-5-semialdehyde)-L-glutamate + L-glutamate [RHEA:52672]
Step 5 of 5: [amino group carrier protein]-lysine hydrolase (EC 3.5.1.130); [amino group carrier protein]-ornithine hydrolase (EC 3.5.1.132). Genes: lysK (SAMN04488133_1411, A0A1H5WV67)
  [amino-group carrier protein]-C-terminal-gamma-(L-lysyl)-L-glutamate + H2O = [amino-group carrier protein]-C-terminal-L-glutamate + L-lysine [RHEA:48684]
  [amino-group carrier protein]-C-terminal-gamma-(L-ornithyl)-L-glutamate + H2O = [amino-group carrier protein]-C-terminal-L-glutamate + L-ornithine [RHEA:52676]
